Organism: Calonectris borealis. Proteins placed by automatic annotation (unreviewed entries).

Member: alkylglycerone-phosphate synthase (EC 2.5.1.26). Genes: Agps_2 (CALBOR_R03510, A0A7L3XWR5), Agps_1 (CALBOR_R03509, A0A7L3XYL4), Agps_0 (CALBOR_R03508, A0A7L3XZ89)
  a long chain fatty alcohol + a 1-acylglycerone 3-phosphate = a 1-O-alkylglycerone 3-phosphate + a long-chain fatty acid + H(+) [RHEA:36171]

Pathway: ether lipid biosynthesis (glycerolipid metabolism) in Calonectris borealis.
